evm.TU.supercontig_5.314 targets
Carica papaya, PlantRegMap

Method: promoter motif matches that lie in conserved elements or pass the FunTFBS conservation filter

Targets with a functional binding site (FunTFBS) (6):
evm.TU.supercontig_16.73, evm.TU.supercontig_37.25, evm.TU.supercontig_48.102, evm.TU.supercontig_59.59, evm.TU.supercontig_6.124, evm.TU.supercontig_92.94

Targets with a motif in a conserved element (51):
evm.TU.supercontig_3.297, evm.TU.supercontig_30.93, evm.TU.supercontig_140.4, evm.TU.supercontig_312.2, evm.TU.supercontig_594.4, evm.TU.supercontig_50.62, evm.TU.supercontig_125.16, evm.TU.supercontig_50.81, evm.TU.supercontig_38.96, evm.TU.supercontig_10.54, evm.TU.supercontig_70.74, evm.TU.supercontig_1376.1, evm.TU.supercontig_24.23, evm.TU.supercontig_271.3, evm.TU.supercontig_21.64, evm.TU.supercontig_12.283, evm.TU.supercontig_141.15, evm.TU.supercontig_169.47, evm.TU.supercontig_44.140, evm.TU.supercontig_48.159, evm.TU.supercontig_62.1, evm.TU.supercontig_1124.3, evm.TU.supercontig_9.314, evm.TU.supercontig_20.45, evm.TU.supercontig_35.73,
evm.TU.supercontig_65.23, evm.TU.supercontig_87.25, evm.TU.supercontig_27.7, evm.TU.supercontig_27.34, evm.TU.supercontig_170.42, evm.TU.supercontig_107.43, evm.TU.supercontig_546.4, evm.TU.supercontig_9.367, evm.TU.supercontig_229.14, evm.TU.supercontig_44.25, evm.TU.supercontig_2.334, evm.TU.supercontig_282.2, evm.TU.supercontig_264.18, evm.TU.supercontig_231.10, evm.TU.supercontig_58.131, evm.TU.supercontig_17.68, evm.TU.supercontig_8.95, evm.TU.supercontig_6.346, evm.TU.supercontig_6.242, evm.TU.supercontig_28.79, evm.TU.supercontig_26.93, evm.TU.supercontig_58.42, evm.TU.supercontig_4.41, evm.TU.supercontig_3.345, evm.TU.supercontig_17.78,
evm.TU.supercontig_84.45
